One subsystem of Path2Models BMID000000140639, a genome-scale metabolic model of Entamoeba dispar (strain ATCC PRA-260 / SAW760): 4 reactions and 2 genes.
The model assigns no subsystems; reactions are grouped by the KEGG pathway of their KEGG reaction, so a group may be only a fragment of its pathway. Arrows are two-way because the pipeline did not curate directions.

1. 3,4-dihydroxyphenylethyleneglycol:NAD+ oxidoreductase, EC 1.1.1.1
   3,4-dihydroxyphenylethyleneglycol + NAD(+) <-> H(+) + NADH(2-) + 3,4-dihydroxymandelaldehyde  (intracellular)
   Genes: EDI_342050
   KEGG R04880

2. L-tyrosine:2-oxoglutarate aminotransferase, EC 2.6.1.1, 2.6.1.5, 2.6.1.57, 2.6.1.9
   2-oxoglutarate + L-tyrosine zwitterion <-> 3-(4-hydroxyphenyl)pyruvate + L-glutamate  (intracellular)
   Genes: EDI_198870
   KEGG R00734

3. L-Tyrosine:oxygen oxidoreductase (deaminating), EC 1.4.3.2
   H(+) + H2O + dioxygen + L-tyrosine zwitterion <-> H(+) + NH4(+) + 3-(4-hydroxyphenyl)pyruvate + hydrogen peroxide  (intracellular)
   Genes: EDI_198870
   KEGG R00729

4. L-tyrosine:pyruvate aminotransferase, EC 2.6.1.58
   pyruvate + L-tyrosine zwitterion <-> 3-(4-hydroxyphenyl)pyruvate + L-alanine zwitterion  (intracellular)
   Genes: EDI_198870
   KEGG R09254

Subsystem: Tyrosine metabolism